MapMan bin: Protein modification > glycosylation > C-linked glycosylation
Species: Lolium perenne
Database: MapMan bin assignment (PLAZA 5.0)
Identifier: 18.1.3
Parent bin: Protein modification > glycosylation
Child terms with annotated genes: Protein modification > glycosylation > C-linked glycosylation > C-glucosyltransferase (CGT) (2)

Protein modification > glycosylation > C-linked glycosylation > C-glucosyltransferase (CGT) (2):
- V3.Lp_chr7_0.1G2512
- V3.Lp_chr7_0.1G2982
